Organism: Physcomitrium patens
Source: MapMan bin assignment (MapMan store resource 542)

Genes assigned to this bin (9):
pp3c11_1950v3.1, pp3c11_21850v3.1, pp3c12_5150v3.1, pp3c17_14200v3.1, pp3c1_23810v3.1, pp3c21_3370v3.1, pp3c4_10780v3.1, pp3c4_15760v3.1, pp3c7_24190v3.1

MapMan bin: Protein modification > phosphorylation > STE protein kinase superfamily > protein kinase (MAP4K)
Identifier: 18.4.2.3
Parent bin: Protein modification > phosphorylation > STE protein kinase superfamily
